# Histidine metabolism - Lolium perenne (perennial ryegrass)
KEGG pathway lper00340
Organism: Lolium perenne (perennial ryegrass) (Eukaryotes > Plants > Monocots > Grass family)
The steps and any description are KEGG's general ones. This genome's genes are matched to them by orthology.
Class: Metabolism > Amino acid metabolism

## Histidine biosynthesis, PRPP => histidine (module M00026, complete in this genome)
1) 5-Phospho-alpha-D-ribose 1-diphosphate <=> 1-(5-Phospho-D-ribosyl)-ATP. 1-(5-Phospho-D-ribosyl)-ATP + Diphosphate <=> ATP + 5-Phospho-alpha-D-ribose 1-diphosphate (R01071, EC 2.4.2.17). Catalysed by ATP phosphoribosyltransferase: 127297163.
2) 1-(5-Phospho-D-ribosyl)-ATP => Phosphoribosyl-AMP. 1-(5-Phospho-D-ribosyl)-ATP + H2O <=> Phosphoribosyl-AMP + Diphosphate (R04035, EC 3.6.1.31). Catalysed by phosphoribosyl-AMP cyclohydrolase / phosphoribosyl-ATP pyrophosphohydrolase: 127342522.
3) Phosphoribosyl-AMP => 5-(5-Phospho-D-ribosylaminoformimino)-1-(5-phosphoribosyl)-imidazole-4-carboxamide. Phosphoribosyl-AMP + H2O <=> 5-(5-Phospho-D-ribosylaminoformimino)-1-(5-phosphoribosyl)-imidazole-4-carboxamide (R04037, EC 3.5.4.19). Catalysed by phosphoribosyl-AMP cyclohydrolase / phosphoribosyl-ATP pyrophosphohydrolase: 127342522.
4) 5-(5-Phospho-D-ribosylaminoformimino)-1-(5-phosphoribosyl)-imidazole-4-carboxamide <=> N-(5'-Phospho-D-1'-ribulosylformimino)-5-amino-1-(5''-phospho-D-ribosyl)-4-imidazolecarboxamide (R04640, EC 5.3.1.16). Catalysed by phosphoribosylformimino-5-aminoimidazole carboxamide ribotide isomerase: 127314911.
5) N-(5'-Phospho-D-1'-ribulosylformimino)-5-amino-1-(5''-phospho-D-ribosyl)-4-imidazolecarboxamide => D-erythro-1-(Imidazol-4-yl)glycerol 3-phosphate. N-(5'-Phospho-D-1'-ribulosylformimino)-5-amino-1-(5''-phospho-D-ribosyl)-4-imidazolecarboxamide + L-Glutamine <=> D-erythro-1-(Imidazol-4-yl)glycerol 3-phosphate + 1-(5'-Phosphoribosyl)-5-amino-4-imidazolecarboxamide + L-Glutamate (R04558, EC 4.3.2.10). Catalysed by imidazole glycerol-phosphate synthase: 127296185.
6) D-erythro-1-(Imidazol-4-yl)glycerol 3-phosphate => 3-(Imidazol-4-yl)-2-oxopropyl phosphate. D-erythro-1-(Imidazol-4-yl)glycerol 3-phosphate <=> 3-(Imidazol-4-yl)-2-oxopropyl phosphate + H2O (R03457, EC 4.2.1.19). Catalysed by imidazoleglycerol-phosphate dehydratase: 127296166, 127336156.
7) 3-(Imidazol-4-yl)-2-oxopropyl phosphate <=> L-Histidinol phosphate. L-Histidinol phosphate + 2-Oxoglutarate <=> 3-(Imidazol-4-yl)-2-oxopropyl phosphate + L-Glutamate (R03243, EC 2.6.1.9). Catalysed by histidinol-phosphate aminotransferase: 127306471.
8) L-Histidinol phosphate => L-Histidinol. L-Histidinol phosphate + H2O <=> L-Histidinol + Orthophosphate (R03013, EC 3.1.3.15). Catalysed by inositol-phosphate phosphatase / L-galactose 1-phosphate phosphatase / histidinol-phosphatase: 127342405.
9) L-Histidinol => L-Histidinal. L-Histidinol + NAD+ <=> L-Histidinal + NADH + H+ (R03012, EC 1.1.1.23). Catalysed by histidinol dehydrogenase: 127334687.
10) L-Histidinal => L-Histidine. L-Histidinal + H2O + NAD+ <=> L-Histidine + NADH + H+ (R01163, EC 1.1.1.23). Catalysed by histidinol dehydrogenase: 127334687.

## Further reactions
L-Glutamate + L-Cysteine => gamma-L-Glutamyl-L-cysteine. ATP + L-Glutamate + L-Cysteine <=> ADP + Orthophosphate + gamma-L-Glutamyl-L-cysteine (R00894, EC 6.3.2.2). Catalysed by glutamate---cysteine ligase: 127297539, 127297541, 127345247.
Imidazole-4-acetaldehyde => Imidazole-4-acetate. Imidazole-4-acetaldehyde + NAD+ + H2O <=> Imidazole-4-acetate + NADH + H+ (R04065, EC 1.2.1.3). Catalysed by aldehyde dehydrogenase (NAD+): 127294803, 127299665, 127306282, 127306899, 127306903, 127317280, 127331418, 127335770; aldehyde dehydrogenase family 7 member A1: 127301419.
Carnosine => beta-Alanyl-N(pi)-methyl-L-histidine. S-Adenosyl-L-methionine + Carnosine <=> S-Adenosyl-L-homocysteine + beta-Alanyl-N(pi)-methyl-L-histidine (R02144, EC 2.1.1.22). Catalysed by carnosine N-methyltransferase: 127327222.

## Modules complete in this genome
Histidine biosynthesis, PRPP => histidine (M00026)
